One subsystem of AGORA2 Aeromonas hydrophila RB AH, a genome-scale metabolic model of Aeromonas hydrophila RB AH, version 2.01: 6 reactions and 8 genes.

1. UTP-Glucose-1-Phosphate Uridylyltransferase, EC 2.7.7.9
   D-Glucose 1-phosphate + proton + UTP ⇌ Diphosphate + UDPglucose  (cytosol)
   Genes: Aeromonas_hydrophila_RB_AH__.RAST.CDS.48

2. UDPglucose 4-Epimerase, EC 5.1.3.2
   UDPglucose ⇌ UDP-D-galactose(2-)  (cytosol)
   Genes: Aeromonas_hydrophila_RB_AH__.RAST.CDS.2947 or Aeromonas_hydrophila_RB_AH__.RAST.CDS.3837 or Aeromonas_hydrophila_RB_AH__.RAST.CDS.679

3. Galactose-1-Phosphate Uridylyltransferase, EC 2.7.7.10, 2.7.7.64
   D-galactopyranose 1-phosphate + proton + UTP ⇌ Diphosphate + UDP-D-galactose(2-)  (cytosol)
   Genes: Aeromonas_hydrophila_RB_AH__.RAST.CDS.3838

4. b-galactosidase, EC 3.2.1.23
   Water + Lactose → D-Galactose + D-glucose  (cytosol)
   Genes: Aeromonas_hydrophila_RB_AH__.RAST.CDS.3835

5. Galactokinase, EC 2.7.1.6
   ATP + D-Galactose → ADP + D-galactopyranose 1-phosphate + proton  (cytosol)
   Genes: Aeromonas_hydrophila_RB_AH__.RAST.CDS.3839

6. Tagatose-bisphosphate aldolase, EC 4.1.2.40
   D-Tagatose 1,6-biphosphate ⇌ Dihydroxyacetone phosphate + Glyceraldehyde 3-phosphate  (cytosol)
   Genes: Aeromonas_hydrophila_RB_AH__.RAST.CDS.3261

Genes: Aeromonas_hydrophila_RB_AH__.RAST.CDS.3839, Aeromonas_hydrophila_RB_AH__.RAST.CDS.3838, Aeromonas_hydrophila_RB_AH__.RAST.CDS.48, Aeromonas_hydrophila_RB_AH__.RAST.CDS.3835, Aeromonas_hydrophila_RB_AH__.RAST.CDS.3261, Aeromonas_hydrophila_RB_AH__.RAST.CDS.2947, Aeromonas_hydrophila_RB_AH__.RAST.CDS.3837, Aeromonas_hydrophila_RB_AH__.RAST.CDS.679

Subsystem: Galactose metabolism